Glutathione metabolism in Circaetus pectoralis

Class: Sulfur metabolism. Proteins placed by automatic annotation (unreviewed entries).

Member: gamma-glutamyltransferase (EC 2.3.2.2); glutathione gamma-glutamate hydrolase (EC 3.4.19.13). Genes: Ggt5 (CIRPEC_R09271, A0A7L3ZSB9)
  an N-terminal (5-L-glutamyl)-[peptide] + an alpha-amino acid = 5-L-glutamyl amino acid + an N-terminal L-alpha-aminoacyl-[peptide] [RHEA:23904]
  glutathione + H2O = L-cysteinylglycine + L-glutamate [RHEA:28807]
  an S-substituted glutathione + H2O = an S-substituted L-cysteinylglycine + L-glutamate [RHEA:59468]
Member: glutathione gamma-glutamate hydrolase (EC 3.4.19.13); gamma-glutamyltransferase (EC 2.3.2.2). Genes: Ggt1 (CIRPEC_R03264, A0A7L3ZSZ1)
  glutathione + H2O = L-cysteinylglycine + L-glutamate [RHEA:28807]
  an S-substituted glutathione + H2O = an S-substituted L-cysteinylglycine + L-glutamate [RHEA:59468]
  an N-terminal (5-L-glutamyl)-[peptide] + an alpha-amino acid = 5-L-glutamyl amino acid + an N-terminal L-alpha-aminoacyl-[peptide] [RHEA:23904]
